Organism: Oryza nivara
Source: OnivaraCyc enzyme list, placed on PMN pathways by enzyme name (computationally predicted pathway/genome database)

Steps:
1. geranylgeranyl diphosphate + homogentisate + H+ => diphosphate + 2-methyl-6-geranylgeranyl-1,4-benzoquinol + CO2 (EC 2.5.1.116)
   enzyme: homogentisate geranylgeranyl transferase, encoded by ONIVA06G26690
2. 2-methyl-6-geranylgeranyl-1,4-benzoquinol => δ-tocotrienol (EC 5.5.1.24)
   enzyme: delta-tocotrienol cyclase, encoded by ONIVA05G03720
3. S-adenosyl-L-methionine + δ-tocotrienol => S-adenosyl-L-homocysteine + β-tocotrienol + H+ (EC 2.1.1.95)
   enzyme: delta-tocotrienol methyltransferase, encoded by ONIVA12G04360, ONIVA10G21680, ONIVA08G01350, ONIVA03G20020, ONIVA02G31940
4. S-adenosyl-L-methionine + 2-methyl-6-geranylgeranyl-1,4-benzoquinol => S-adenosyl-L-homocysteine + 2,3-dimethyl-6-geranylgeranyl-1,4-benzoquinol + H+ (EC 2.1.1.295)
   enzyme: 2-methyl-6-geranylgeranyl-1,4-benzoquinol methyltransferase, encoded by ONIVA12G17780, ONIVA08G15300, ONIVA07G03790
   follows step 1
5. 2,3-dimethyl-6-geranylgeranyl-1,4-benzoquinol => γ-tocotrienol (EC 5.5.1.24)
   enzyme: gamma-tocotrienol cyclase, encoded by ONIVA05G03720
6. S-adenosyl-L-methionine + γ-tocotrienol => S-adenosyl-L-homocysteine + α-tocotrienol + H+ (EC 2.1.1.95)
   enzyme: gamma-tocotrienol methyltransferase, encoded by ONIVA12G04360, ONIVA10G21680, ONIVA08G01350, ONIVA03G20020, ONIVA02G31940

Genes (10): ONIVA06G26690, ONIVA05G03720, ONIVA12G04360, ONIVA10G21680, ONIVA08G01350, ONIVA03G20020, ONIVA02G31940, ONIVA12G17780, ONIVA08G15300, ONIVA07G03790

The pathway described above is: vitamin E biosynthesis (tocotrienols)

Identifier: PWY-7436
Synonyms: tocotrienol biosynthesis
Pathway class: Quinol and Quinone Biosynthesis; Vitamin Biosynthesis
Linked pathways: geranylgeranyl diphosphate -> geranylgeranyl diphosphate biosynthesis; homogentisate -> L-phenylalanine biosynthesis III (cytosolic, plants) -> 4-hydroxyphenylpyruvate biosynthesis
Evidence in the reference record: experimental
References: PMID 8827691, 23733887, 12897790, 8464850, 21223386, 22763462, 18810749, 17110122, 526275

Summary (from the reference record of this pathway):
The term vitamin E (tocochromenols) is a collective term for the eight forms of tocotrienols and tocopherols, each existing as α, β, γ, and δ species. Structurally tocotrienols and tocopherols differ only in the degree of unsaturation of their side-chain. The tocotrienol chain comprises three trans-double bonds, whereas the tocopherol chain is fully saturated. In addition, the α, β, γ, and δ species of both compound groups vary in the methylation pattern of the chromanol ring [PMID 12897790]. The tocotrienols are mostly found in monocots and a few dicots [PMID 17110122] whereas tocopherols are wider spread in the plant kingdom and dominate in the dicots [PMID 8827691]. Tocotrienols are known as potent antioxidant and because of that have been appreciated for their nutritive value in human food and animal fodder [PMID 8464850]. Moreover, health-promoting assets of tocotrienols such as anticancer properties [PMID 22095072] made this compound group commercially interesting as nutraceuticals. The biosynthetic pathway of tocotrienols (this pathway) only differs in one step from the biosynthesis of tocopherols (see vitamin E biosynthesis (tocopherols)). The first committed step of the pathway catalyzed by the homogentisate geranylgeranyl transferase (HGGT) is characterized by the high acceptance of geranylgeranyl diphosphate over the similar phytyl diphosphate which leads the way into tocopherol biosynthesis [PMID 12897790, 21223386]. All other enzymes after this step, i.e. tocopherol cyclases [PMID 18810749, 23733887] and tocopherol methyltransferases [PMID 22763462] can work with either one of the precursors and produce either tocotrienols, tocopherols or a mixture of both. This could also be demonstrated by introducing barley HGGT to species which do not produce tocotrienols, e.g. Arabidopsis, corn and tobacco. As a result of the transformation the transgenic plants produced predominantly tocotrienols and enhanced the overall production of vitamin E in those species [PMID 12897790, 21223386, 18810749, 526275].
